Organism: Gluconacetobacter tumulisoli. Proteins placed by automatic annotation (unreviewed entries).

Sub-pathway: glutathione from L-cysteine and L-glutamate
Step 2 of 2: glutathione synthase (EC 6.3.2.3). Genes: gshB (HLH28_06205, A0A7W4K6A4)
  gamma-L-glutamyl-L-cysteine + glycine + ATP = glutathione + ADP + phosphate + H(+) [RHEA:13557]

Pathway: glutathione biosynthesis (sulfur metabolism) in Gluconacetobacter tumulisoli.
